# Protein modification > phosphorylation > CMGC protein kinase superfamily > protein kinase (STN)

Organism: Punica granatum
Source: MapMan bin assignment (PLAZA 5.0)

Genes assigned to this bin (2):
- PGR004G1558
- PGR119G0491

Identifier: 18.4.3.8
Parent bin: Protein modification > phosphorylation > CMGC protein kinase superfamily
